RNA polymerase - Actinoalloteichus sp. GBA129-24
KEGG pathway acti03020
Organism: Actinoalloteichus sp. GBA129-24 (Prokaryotes > Bacteria > Actinomycetota > Actinoalloteichus)
The steps and any description are KEGG's general ones. This genome's genes are matched to them by orthology.
Class: Genetic Information Processing > Transcription

## Genes
UA75_02950: DNA-directed RNA polymerase, beta subunit [K03043; EC 2.7.7.6]
UA75_02955: DNA-directed RNA polymerase, beta' subunit, predominant form [K03046; EC 2.7.7.6]
UA75_03230: DNA-directed RNA polymerase subunit alpha [K03040; EC 2.7.7.6]
UA75_12310: DNA-directed RNA polymerase, omega subunit [K03060; EC 2.7.7.6]
